# RNA degradation - Thiomicrorhabdus sediminis
KEGG pathway thig03018
Organism: Thiomicrorhabdus sediminis (Prokaryotes > Bacteria > other Gammaproteobacteria > Thiomicrorhabdus)
Projected from a reference pathway through KEGG orthologs, so not all of it need apply to this organism.
Class: Genetic Information Processing > Folding, sorting and degradation

The correct processing, quality control and turnover of cellular RNA molecules are critical to many aspects in the expression of genetic information. In eukaryotes, two major pathways of mRNA decay exist and both pathways are initiated by poly(A) shortening of the mRNA. In the 5' to 3' pathway, this is followed by decapping which then permits the 5' to 3' exonucleolytic degradation of transcripts. In the 3' to 5' pathway, the exosome, a large multisubunit complex, plays a key role. The exosome exists in archaeal cells, too. In bacteria, endoribonuclease E, a key enzyme involved in RNA decay and processing, organizes a protein complex called degradosome. RNase E or R interacts with the phosphate-dependent exoribonuclease polynucleotide phosphorylase, DEAD-box helicases, and additional factors in the RNA-degrading complex.

[Genes]
* FE785_04985: RNA pyrophosphohydrolase [K08311; EC 3.6.1.-]
* FE785_04110: ribonuclease E [K08300; EC 3.1.26.12]
* FE785_05775: phosphopyruvate hydratase [K01689; EC 4.2.1.11]
* pnp (FE785_06315): polyribonucleotide nucleotidyltransferase [K00962; EC 2.7.7.8]
* FE785_05085: DEAD/DEAH box helicase [K11927; EC 5.6.2.7]
* rnr (FE785_07610): ribonuclease R [K12573; EC 3.1.13.1]
* FE785_00740: DEAD/DEAH box helicase [K05592; EC 5.6.2.7]
* recQ (FE785_00180): DNA helicase RecQ [K03654; EC 5.6.2.4]
* rho (FE785_10130): transcription termination factor Rho [K03628]
* dnaK (FE785_04635): molecular chaperone DnaK [K04043]
* groL (FE785_01820): chaperonin GroEL [K04077; EC 5.6.1.7]
* hfq (FE785_06585): RNA chaperone Hfq [K03666]
* ppk1 (FE785_09685): polyphosphate kinase 1 [K00937; EC 2.7.4.1]
* ppk2 (FE785_09485): polyphosphate kinase 2 [K22468; EC 2.7.4.34]
* pcnB (FE785_07675): polynucleotide adenylyltransferase PcnB [K00970; EC 2.7.7.19]
